# Biosynthesis of various plant secondary metabolites - Enterobacter quasiroggenkampii
KEGG pathway equ00999
Organism: Enterobacter quasiroggenkampii (Prokaryotes > Bacteria > Enterobacteria > Enterobacter)
Derived from the reference map by orthology, which does not show that the pathway is active here.
Class: Metabolism > Biosynthesis of other secondary metabolites

Reactions
L-Methionine => S-Adenosyl-L-methionine. Orthophosphate + Diphosphate + S-Adenosyl-L-methionine <=> ATP + L-Methionine + H2O (R00177, EC 2.5.1.6). Catalysed by S-adenosylmethionine synthetase: metK (OM418_18385).
cis-beta-D-Glucosyl-2-hydroxycinnamate => cis-2-Hydroxycinnamate. cis-beta-D-Glucosyl-2-hydroxycinnamate + H2O <=> cis-2-Hydroxycinnamate + D-Glucose (R04998, EC 3.2.1.21). Catalysed by beta-glucosidase: bglX (OM418_14665).
3-Dehydroshikimate => 3,5-Dehydroshikimate. 3-Dehydroshikimate + NADP+ <=> 3,5-Dehydroshikimate + NADPH + H+ (R12885, EC 1.1.1.25). Catalysed by shikimate dehydrogenase: aroE (OM418_20190).
